Heme O biosynthesis in Tumebacillus avium

Class: Porphyrin-containing compound metabolism. Proteins placed by automatic annotation (unreviewed entries).

Sub-pathway: heme O from protoheme
Step 1 of 1: heme o synthase (EC 2.5.1.141). Genes: ctaB (CBW65_11565, A0A1Y0IP14)
  heme b + (2E,6E)-farnesyl diphosphate + H2O = Fe(II)-heme o + diphosphate [RHEA:28070]
